Organism: Calamus simplicifolius
Source: MapMan bin assignment (PLAZA 5.0)

Genes assigned to this bin (30):
CALSI_Maker00001465, CALSI_Maker00003529, CALSI_Maker00004397, CALSI_Maker00005318, CALSI_Maker00008046, CALSI_Maker00010698, CALSI_Maker00010701, CALSI_Maker00012363, CALSI_Maker00013424, CALSI_Maker00013913, CALSI_Maker00014728, CALSI_Maker00022618, CALSI_Maker00023112, CALSI_Maker00024980, CALSI_Maker00025327, CALSI_Maker00025416, CALSI_Maker00026882, CALSI_Maker00026960, CALSI_Maker00028164, CALSI_Maker00029745, CALSI_Maker00032601, CALSI_Maker00039469, CALSI_Maker00040347, CALSI_Maker00041264, CALSI_Maker00041917,
CALSI_Maker00042255, CALSI_Maker00042357, CALSI_Maker00043800, CALSI_Maker00044473, CALSI_Maker00048670

MapMan bin: Cytoskeleton organisation > microtubular network > Kinesin microtubule-based motor protein activities > motor protein (Kinesin-14)
Identifier: 20.1.3.12
Parent bin: Cytoskeleton organisation > microtubular network > Kinesin microtubule-based motor protein activities
